One subsystem of EMBL GEMs Anoxybacillus tepidamans PS2, a genome-scale metabolic model of Anoxybacillus tepidamans PS2: 3 reactions and 3 genes.
The model file names no subsystems; reactions are grouped by the subsystem or pathway that their identifiers have in BiGG, VMH, KEGG or MetaCyc, so a group may be only a fragment of its pathway.

- ATP + CoA + Hexadecanoate (n-C16:0) -> AMP + Palmitoyl-CoA (n-C16:0CoA) + Diphosphate in the cytosol. Fatty acid  CoA ligase  hexadecanoate (EC 6.2.1.3), encoded by WP_027409009.1 or WP_027409535.1 or WP_027410435.1.
- ATP + CoA + Hexadecenoate (n-C16:1) -> AMP + Hexadecenoyl-CoA (n-C16:1CoA) + Diphosphate in the cytosol. Fatty acid  CoA ligase  hexadecenoate, encoded by WP_027409009.1 or WP_027409535.1 or WP_027410435.1.
- ATP + CoA + Octadecenoate (n-C18:1) -> AMP + Octadecenoyl-CoA (n-C18:1CoA) + Diphosphate in the cytosol. Fatty acid  CoA ligase  octadecenoate, encoded by WP_027409009.1 or WP_027409535.1 or WP_027410435.1.

Genes: WP_027409009.1, WP_027409535.1, WP_027410435.1

Subsystem: Fatty acid activation